# Porphyrin metabolism - Thalassospira tepidiphila
KEGG pathway ttb00860
Organism: Thalassospira tepidiphila (Prokaryotes > Bacteria > Alphaproteobacteria > Thalassospira)
The steps and any description are KEGG's general ones. This genome's genes are matched to them by orthology.
Only part of this genome's gene assignments is listed here.
Class: Metabolism > Metabolism of cofactors and vitamins

Cobalamin biosynthesis, cobyrinate a,c-diamide => cobalamin (module M00122, complete in this genome):
1) Cob(II)yrinate a,c diamide => Adenosyl cobyrinate a,c diamide. 2 ATP + 2 Cob(II)yrinate a,c diamide + [Reduced NADPH---hemoprotein reductase] <=> 2 Triphosphate + 2 Adenosyl cobyrinate a,c diamide + [Oxidized NADPH---hemoprotein reductase] (R12184, EC 2.5.1.17). Catalysed by cob(I)alamin adenosyltransferase: pduO (MACH01_32770); cob(I)alamin adenosyltransferase: cobO (MACH01_38890).
2) Adenosyl cobyrinate a,c diamide => Adenosyl cobyrinate hexaamide. Adenosyl cobyrinate a,c diamide + 4 L-Glutamine + 4 ATP + 4 H2O <=> Adenosyl cobyrinate hexaamide + 4 L-Glutamate + 4 Orthophosphate + 4 ADP (R05225, EC 6.3.5.10). Catalysed by adenosylcobyric acid synthase: cobQ (MACH01_38900).
3) Adenosyl cobyrinate hexaamide => Adenosyl cobinamide. ATP + Adenosyl cobyrinate hexaamide + (R)-1-Aminopropan-2-ol <=> ADP + Orthophosphate + Adenosyl cobinamide (R07302, EC 6.3.1.10). Catalysed by cobalamin biosynthesis protein CobC: cobC (MACH01_25470); adenosylcobinamide-phosphate synthase: cobD (MACH01_38740).
4) Adenosyl cobinamide => Adenosyl cobinamide phosphate. Adenosyl cobinamide + ATP <=> Adenosyl cobinamide phosphate + ADP (R05221, EC 2.7.1.156). Catalysed by adenosylcobinamide kinase / adenosylcobinamide-phosphate guanylyltransferase: cobP (MACH01_38840). Alternatively: Adenosyl cobinamide + GTP <=> Adenosyl cobinamide phosphate + GDP (R06558, EC 2.7.1.156). Catalysed by adenosylcobinamide kinase / adenosylcobinamide-phosphate guanylyltransferase: cobP.
- Alternative to steps 3-4: Adenosyl cobyrinate hexaamide => Adenosyl cobinamide phosphate. Adenosyl cobyrinate hexaamide + D-1-Aminopropan-2-ol O-phosphate + ATP <=> Adenosyl cobinamide phosphate + ADP + Orthophosphate (R06529, EC 6.3.1.10). Catalysed by cobalamin biosynthesis protein CobC: cobC; adenosylcobinamide-phosphate synthase: cobD.
5) Adenosyl cobinamide phosphate => Adenosine-GDP-cobinamide. Adenosyl cobinamide phosphate + GTP <=> Adenosine-GDP-cobinamide + Diphosphate (R05222, EC 2.7.7.62). Catalysed by adenosylcobinamide kinase / adenosylcobinamide-phosphate guanylyltransferase: cobP.
6) New starting compound: Dimethylbenzimidazole => N1-(5-Phospho-alpha-D-ribosyl)-5,6-dimethylbenzimidazole. Nicotinate D-ribonucleotide + Dimethylbenzimidazole <=> Nicotinate + N1-(5-Phospho-alpha-D-ribosyl)-5,6-dimethylbenzimidazole + H+ (R04148, EC 2.4.2.21). Catalysed by nicotinate-nucleotide--dimethylbenzimidazole phosphoribosyltransferase: cobT_2 (MACH01_38800).
7) N1-(5-Phospho-alpha-D-ribosyl)-5,6-dimethylbenzimidazole => alpha-Ribazole. N1-(5-Phospho-alpha-D-ribosyl)-5,6-dimethylbenzimidazole + H2O <=> alpha-Ribazole + Orthophosphate (R04594, EC 3.1.3.73). Catalysed by alpha-ribazole phosphatase: MACH01_38820.
8) Adenosine-GDP-cobinamide + alpha-Ribazole => Cobamide coenzyme. Cobamide coenzyme + GMP <=> Adenosine-GDP-cobinamide + alpha-Ribazole (R05223, EC 2.7.8.26). Catalysed by adenosylcobinamide-GDP ribazoletransferase: cobV (MACH01_38810).

Heme biosynthesis, plants and bacteria, glutamate => heme (module M00121, partly present):
1) L-Glutamate => L-Glutamyl-tRNA(Glu). tRNA(Glu) + L-Glutamate + ATP <=> L-Glutamyl-tRNA(Glu) + Diphosphate + AMP (R05578, EC 6.1.1.17). Catalysed by glutamyl-tRNA synthetase: gltX1 (MACH01_07110), gltX2 (MACH01_15860).
2) L-Glutamyl-tRNA(Glu) => (S)-4-Amino-5-oxopentanoate. L-Glutamyl-tRNA(Glu) + NADPH + H+ <=> (S)-4-Amino-5-oxopentanoate + tRNA(Glu) + NADP+ (R04109, EC 1.2.1.70). Catalysed by glutamyl-tRNA reductase: hemA (MACH01_27160).
3) (S)-4-Amino-5-oxopentanoate => 5-Aminolevulinate. Reaction R02272.
4) 5-Aminolevulinate => Porphobilinogen. Reaction R00036.
5) Porphobilinogen => Hydroxymethylbilane. 4 Porphobilinogen + H2O <=> Hydroxymethylbilane + 4 Ammonia (R00084, EC 2.5.1.61). Catalysed by hydroxymethylbilane synthase: hemC (MACH01_35560).
6) Hydroxymethylbilane => Uroporphyrinogen III. Reaction R03165.
7) Uroporphyrinogen III => Coproporphyrinogen III. Uroporphyrinogen III <=> Coproporphyrinogen III + 4 CO2 (R03197, EC 4.1.1.37). Catalysed by uroporphyrinogen decarboxylase: hemE (MACH01_37300).
8) Coproporphyrinogen III => Protoporphyrinogen IX. Coproporphyrinogen III + Oxygen <=> Protoporphyrinogen IX + 2 CO2 + 2 H2O (R03220, EC 1.3.3.3). Catalysed by coproporphyrinogen III oxidase: hemF (MACH01_30670). Alternatively: Coproporphyrinogen III + 2 S-Adenosyl-L-methionine <=> Protoporphyrinogen IX + 2 CO2 + 2 L-Methionine + 2 5'-Deoxyadenosine (R06895, EC 1.3.98.3). Catalysed by oxygen-independent coproporphyrinogen III oxidase: MACH01_22630.
9) Protoporphyrinogen IX => Protoporphyrin. Reaction R03222 or R09489 or R12605.
10) Protoporphyrin => Heme. Protoporphyrin + Fe2+ <=> Heme + 2 H+ (R00310, EC 4.98.1.1). Catalysed by protoporphyrin/coproporphyrin ferrochelatase: hemH (MACH01_37310).

Further reactions:
- Uroporphyrinogen III => Precorrin 2. 2 S-Adenosyl-L-methionine + Uroporphyrinogen III <=> 2 S-Adenosyl-L-homocysteine + Precorrin 2 (R03194, EC 2.1.1.107). Catalysed by uroporphyrin-III C-methyltransferase: cobA (MACH01_38990).
- Cobalt-sirohydrochlorin => Cobalt-factor III. Cobalt-sirohydrochlorin + S-Adenosyl-L-methionine <=> Cobalt-factor III + S-Adenosyl-L-homocysteine (R05808, EC 2.1.1.151). Catalysed by precorrin-2/cobalt-factor-2 C20-methyltransferase: cobI (MACH01_38700).
- Cobalt-precorrin 5B => Cobalt-precorrin 6. Cobalt-precorrin 5B + S-Adenosyl-L-methionine <=> Cobalt-precorrin 6 + S-Adenosyl-L-homocysteine (R07773, EC 2.1.1.195). Catalysed by cobalt-precorrin-5B (C1)-methyltransferase: cbiD (MACH01_38980).
- Cobyrinate => Cob(II)yrinate a,c diamide. Cobyrinate + 2 L-Glutamine + 2 ATP + 2 H2O <=> Cob(II)yrinate a,c diamide + 2 L-Glutamate + 2 ADP + 2 Orthophosphate (R05815, EC 6.3.5.11). Catalysed by cobyrinic acid a,c-diamide synthase: MACH01_39020.
- Precorrin 2 => Precorrin 3A. S-Adenosyl-L-methionine + Precorrin 2 <=> S-Adenosyl-L-homocysteine + Precorrin 3A + H+ (R03948, EC 2.1.1.130). Catalysed by precorrin-2/cobalt-factor-2 C20-methyltransferase: cobI.
- Hydrogenobyrinate => Hydrogenobyrinate a,c diamide. Hydrogenobyrinate + 2 L-Glutamine + 2 ATP + 2 H2O <=> Hydrogenobyrinate a,c diamide + 2 Orthophosphate + 2 L-Glutamate + 2 ADP (R05224, EC 6.3.5.9). Catalysed by cobyrinic acid a,c-diamide synthase: MACH01_39020.
- Hydrogenobyrinate a,c diamide => Cob(II)yrinate a,c diamide. Hydrogenobyrinate a,c diamide + Cobalt ion + ATP + H2O <=> Cob(II)yrinate a,c diamide + Orthophosphate + ADP + H+ (R05227, EC 6.6.1.2). Catalysed by cobaltochelatase CobN: cobN (MACH01_38860); cobaltochelatase CobT: cobT_1 (MACH01_04070).
- Coproporphyrin III => Fe-coproporphyrin III. Fe-coproporphyrin III + 2 H+ <=> Coproporphyrin III + Fe2+ (R11329, EC 4.99.1.9). Catalysed by protoporphyrin/coproporphyrin ferrochelatase: hemH.
- Glycine => 5-Aminolevulinate. Succinyl-CoA + Glycine <=> 5-Aminolevulinate + CoA + CO2 (R00830, EC 2.3.1.37). Catalysed by 5-aminolevulinate synthase: MACH01_22840.
- Cob(I)yrinate a,c diamide => Adenosyl cobyrinate a,c diamide. Cob(I)yrinate a,c diamide + ATP <=> Adenosyl cobyrinate a,c diamide + Triphosphate (R05220, EC 2.5.1.17). Catalysed by cob(I)alamin adenosyltransferase: pduO; cob(I)alamin adenosyltransferase: cobO.
- Uroporphyrinogen I => Coproporphyrinogen I. Uroporphyrinogen I <=> Coproporphyrinogen I + 4 CO2 (R04972, EC 4.1.1.37). Catalysed by uroporphyrinogen decarboxylase: hemE.
- Fe2+ => Fe3+. Oxygen + 4 Fe2+ + 4 H+ <=> 4 Fe3+ + 2 H2O (R00078, EC 1.16.3.1). Catalysed by bacterioferritin: MACH01_15280, brf1 (MACH01_15290).
- Heme => Heme O. Heme + H2O + trans,trans-Farnesyl diphosphate <=> Heme O + Diphosphate (R07411, EC 2.5.1.141). Catalysed by heme o synthase: ctaB (MACH01_32450).
- Heme O => Heme A. Heme O + H2O + 2 Acceptor <=> Heme A + 2 Reduced acceptor (R07412, EC 1.17.99.9). Catalysed by heme a synthase: ctaA (MACH01_06860).
- Cob(I)alamin => Cobamide coenzyme. ATP + Cob(I)alamin <=> Triphosphate + Cobamide coenzyme (R01492, EC 2.5.1.17). Catalysed by cob(I)alamin adenosyltransferase: pduO; cob(I)alamin adenosyltransferase: cobO.
- Cobinamide => Adenosyl cobinamide. ATP + Cobinamide <=> Triphosphate + Adenosyl cobinamide (R07268, EC 2.5.1.17). Catalysed by cob(I)alamin adenosyltransferase: pduO; cob(I)alamin adenosyltransferase: cobO.

Modules complete in this genome:
- Cobalamin biosynthesis, cobyrinate a,c-diamide => cobalamin (M00122)
